UMP biosynthesis via de novo pathway in Mycobacterium nonchromogenicum

Class: Pyrimidine metabolism. Proteins placed by automatic annotation (unreviewed entries).

Sub-pathway: (S)-dihydroorotate from bicarbonate
Step 1 of 3: carbamoyl-phosphate synthase (glutamine-hydrolyzing) (EC 6.3.5.5); glutaminase (EC 3.5.1.2). Genes: carA (AWC18_05485, A0A1X1ZI34)
  hydrogencarbonate + L-glutamine + 2 ATP + H2O = carbamoyl phosphate + L-glutamate + 2 ADP + phosphate + 2 H(+) [RHEA:18633]
  L-glutamine + H2O = L-glutamate + NH4(+) [RHEA:15889]
Step 1 of 3: carbamoyl-phosphate synthase (glutamine-hydrolyzing) (EC 6.3.5.5); carbamoyl-phosphate synthase (ammonia) (EC 6.3.4.16). Genes: carB (AWC18_05490, A0A1X1ZHX7)
  hydrogencarbonate + L-glutamine + 2 ATP + H2O = carbamoyl phosphate + L-glutamate + 2 ADP + phosphate + 2 H(+) [RHEA:18633]
  hydrogencarbonate + NH4(+) + 2 ATP = carbamoyl phosphate + 2 ADP + phosphate + 2 H(+) [RHEA:18029]
Step 2 of 3: aspartate carbamoyltransferase (EC 2.1.3.2). Genes: pyrB (AWC18_05470, A0A1X1ZHY0)
  carbamoyl phosphate + L-aspartate = N-carbamoyl-L-aspartate + phosphate + H(+) [RHEA:20013]
Step 3 of 3: dihydroorotase (EC 3.5.2.3). Genes: pyrC (AWC18_05475, A0A1X1ZIA8)
  (S)-dihydroorotate + H2O = N-carbamoyl-L-aspartate + H(+) [RHEA:24296]

Sub-pathway: orotate from (S)-dihydroorotate (quinone route)
Step 1 of 1: dihydroorotate dehydrogenase (quinone) (EC 1.3.5.2). Genes: pyrD (AWC18_18915, A0A1X1YYQ5)
  (S)-dihydroorotate + a quinone = orotate + a quinol [RHEA:30187]

Sub-pathway: UMP from orotate
Step 1 of 2: orotate phosphoribosyltransferase (EC 2.4.2.10). Genes: pyrE (AWC18_05790, A0A1X1ZHT3)
  orotidine 5'-phosphate + diphosphate = orotate + 5-phospho-alpha-D-ribose 1-diphosphate [RHEA:10380]
Step 2 of 2: orotidine-5'-phosphate decarboxylase (EC 4.1.1.23). Genes: pyrF (AWC18_05495, A0A1X1ZI72)
  orotidine 5'-phosphate + H(+) = UMP + CO2 [RHEA:11596]
